MapMan bin: Phytohormone action > ethylene > perception and signal transduction > signal transducer EIN2 kinase (CTR1)
Species: Brassica napus
Database: MapMan bin assignment (PLAZA 5.0)
Identifier: 11.5.2.5
Parent bin: Phytohormone action > ethylene > perception and signal transduction

Genes assigned to this bin (4):
A03p01350, A10p32370, C03p01690, C09p73190
